# Protein translocation > chloroplast > outer envelope TOC translocation system > receptor GTPase (Toc90/120/132/159)

Organism: Schrenkiella parvula
Source: MapMan bin assignment (PLAZA 5.0)

Genes assigned to this bin (3):
- Sp3g30110
- Sp6g24120
- Sp6g02420

Identifier: 23.1.2.2
Parent bin: Protein translocation > chloroplast > outer envelope TOC translocation system
